Fructose metabolism

Organism: Drosophila melanogaster
Source: Reactome R-DME-5652084; GO: fructose metabolic process (GO:0006000)

Inferred computationally, by protein orthology, from the curated human pathway; names of forms and residue numbers follow that pathway's proteins.

Part of: Carbohydrate metabolism
Child pathways:
- Fructose catabolism
- Fructose biosynthesis

PMID: 26199742, 18220710, 13093749, 25639270, 23493540, 24666553, 23493538, 14401391, 8213607, 5823111

Genes (sub-pathways included) (7): Akr1B, Ald1, Aldh, CG31075, CG7328, CG9886, Sodh2